Organism: Choiromyces venosus 120613-1. Proteins placed by automatic annotation (unreviewed entries).

Member: deoxyhypusine monooxygenase (EC 1.14.99.29). Genes: LIA1 (L873DRAFT_1770853, A0A3N4JML3)
  [eIF5A protein]-deoxyhypusine + AH2 + O2 = [eIF5A protein]-hypusine + A + H2O [RHEA:14101]

Pathway: eIF5A hypusination (protein modification) in Choiromyces venosus 120613-1.
